CMP-3-deoxy-D-manno-octulosonate biosynthesis in Flavobacterium aciduliphilum

Class: Nucleotide-sugar biosynthesis. Proteins placed by automatic annotation (unreviewed entries).

Sub-pathway: CMP-3-deoxy-D-manno-octulosonate from 3-deoxy-D-manno-octulosonate and CTP
Step 1 of 1: 3-deoxy-manno-octulosonate cytidylyltransferase (EC 2.7.7.38). Genes: kdsB (CLV55_11359, A0A328Y8Z1)
  3-deoxy-alpha-D-manno-oct-2-ulosonate + CTP = CMP-3-deoxy-beta-D-manno-octulosonate + diphosphate [RHEA:23448]
